Glycolysis / Gluconeogenesis - Mycoplasma yeatsii
KEGG pathway myt00010
Organism: Mycoplasma yeatsii (Prokaryotes > Bacteria > Mycoplasmatota > Mycoplasma)
Derived from the reference map by orthology, which does not show that the pathway is active here.
Class: Metabolism > Carbohydrate metabolism

Glycolysis is the process of converting glucose into pyruvate and generating small amounts of ATP (energy) and NADH (reducing power). It is a central pathway that produces important precursor metabolites: six-carbon compounds of glucose-6P and fructose-6P and three-carbon compounds of glycerone-P, glyceraldehyde-3P, glycerate-3P, phosphoenolpyruvate, and pyruvate. Acetyl-CoA, another important precursor metabolite, is produced by oxidative decarboxylation of pyruvate. When the enzyme genes of this pathway are examined in completely sequenced genomes, the reaction steps of three-carbon compounds from glycerone-P to pyruvate form a conserved core module, which is found in almost all organisms and which sometimes contains operon structures in bacterial genomes. Gluconeogenesis is a synthesis pathway of glucose from noncarbohydrate precursors. It is essentially a reversal of glycolysis with minor variations of alternative paths.

## Glycolysis, core module involving three-carbon compounds (module M00002, complete in this genome)
1. Glycerone phosphate <=> D-Glyceraldehyde 3-phosphate. D-Glyceraldehyde 3-phosphate <=> Glycerone phosphate (R01015, EC 5.3.1.1). Catalysed by triosephosphate isomerase (TIM): tpi (MYE_02930).
2. D-Glyceraldehyde 3-phosphate <=> 3-Phospho-D-glyceroyl phosphate. D-Glyceraldehyde 3-phosphate + Orthophosphate + NAD+ <=> 3-Phospho-D-glyceroyl phosphate + NADH + H+ (R01061, EC 1.2.1.12). Catalysed by glyceraldehyde 3-phosphate dehydrogenase (phosphorylating): gap (MYE_02815).
3. 3-Phospho-D-glyceroyl phosphate <=> 3-Phospho-D-glycerate. ATP + 3-Phospho-D-glycerate <=> ADP + 3-Phospho-D-glyceroyl phosphate (R01512, EC 2.7.2.3). Catalysed by phosphoglycerate kinase: pgk (MYE_02810).
4. 3-Phospho-D-glycerate <=> 2-Phospho-D-glycerate. 2-Phospho-D-glycerate <=> 3-Phospho-D-glycerate (R01518, EC 5.4.2.12). Catalysed by 2,3-bisphosphoglycerate-independent phosphoglycerate mutase: gpmI (MYE_02920).
5. 2-Phospho-D-glycerate <=> Phosphoenolpyruvate. 2-Phospho-D-glycerate <=> Phosphoenolpyruvate + H2O (R00658, EC 4.2.1.11). Catalysed by enolase 1/2/3: eno (MYE_02465).
6. Phosphoenolpyruvate => Pyruvate. ATP + Pyruvate <=> ADP + Phosphoenolpyruvate (R00200, EC 2.7.1.40). Catalysed by pyruvate kinase: pyk (MYE_03085).

## Pyruvate oxidation, pyruvate => acetyl-CoA (module M00307, complete in this genome)
1. Pyruvate + Thiamin diphosphate => 2-(alpha-Hydroxyethyl)thiamine diphosphate. Pyruvate + Thiamin diphosphate <=> 2-(alpha-Hydroxyethyl)thiamine diphosphate + CO2 (R00014, EC 1.2.4.1). Catalysed by pyruvate dehydrogenase E1 component subunit alpha: pdhA (MYE_02225); pyruvate dehydrogenase E1 component subunit beta: pdhB (MYE_02220).
2. 2-(alpha-Hydroxyethyl)thiamine diphosphate + Enzyme N6-(lipoyl)lysine <=> [Dihydrolipoyllysine-residue acetyltransferase] S-acetyldihydrolipoyllysine + Thiamin diphosphate (R03270, EC 1.2.4.1). Catalysed by pyruvate dehydrogenase E1 component subunit alpha: pdhA; pyruvate dehydrogenase E1 component subunit beta: pdhB.
3. [Dihydrolipoyllysine-residue acetyltransferase] S-acetyldihydrolipoyllysine <=> Acetyl-CoA + Enzyme N6-(dihydrolipoyl)lysine. Acetyl-CoA + Enzyme N6-(dihydrolipoyl)lysine <=> CoA + [Dihydrolipoyllysine-residue acetyltransferase] S-acetyldihydrolipoyllysine (R02569, EC 2.3.1.12). Catalysed by pyruvate dehydrogenase E2 component (dihydrolipoyllysine-residue acetyltransferase): pdhC (MYE_02215).
- Alternative to steps 1-3: Pyruvate => Acetyl-CoA. Pyruvate + CoA + NAD+ <=> Acetyl-CoA + CO2 + NADH + H+ (R00209, EC 1.2.1.104). Catalysed by pyruvate dehydrogenase E1 component subunit alpha: pdhA; pyruvate dehydrogenase E1 component subunit beta: pdhB; dihydrolipoyl dehydrogenase: MYE_01795, pdhD (MYE_02210); pyruvate dehydrogenase E2 component (dihydrolipoyllysine-residue acetyltransferase): pdhC.
4. Enzyme N6-(dihydrolipoyl)lysine <=> Enzyme N6-(lipoyl)lysine. Enzyme N6-(dihydrolipoyl)lysine + NAD+ <=> Enzyme N6-(lipoyl)lysine + NADH + H+ (R07618, EC 1.8.1.4). Catalysed by dihydrolipoyl dehydrogenase: MYE_01795, pdhD.

## Glycolysis (Embden-Meyerhof pathway), glucose => pyruvate (module M00001, partly present)
1. alpha-D-Glucose => alpha-D-Glucose 6-phosphate. Reaction R01786 or R02189 or R09085. No gene is listed for this step.
2. alpha-D-Glucose 6-phosphate <=> D-Fructose 6-phosphate (R13199, EC 5.3.1.9). Catalysed by glucose-6-phosphate isomerase: pgiB (MYE_02590).
3. D-Fructose 6-phosphate => D-Fructose 1,6-bisphosphate. ATP + D-Fructose 6-phosphate <=> ADP + D-Fructose 1,6-bisphosphate (R00756, EC 2.7.1.11). Catalysed by 6-phosphofructokinase 1: pfk (MYE_03080).
4. D-Fructose 1,6-bisphosphate <=> Glycerone phosphate + D-Glyceraldehyde 3-phosphate (R01068, EC 4.1.2.13). Catalysed by fructose-bisphosphate aldolase, class II: fba (MYE_03750).
5. Glycerone phosphate <=> D-Glyceraldehyde 3-phosphate. Reaction R01015 (tpi), as in step 1 of module M00002.
6. D-Glyceraldehyde 3-phosphate <=> 3-Phospho-D-glyceroyl phosphate. Reaction R01061 (gap), as in step 2 of module M00002.
7. 3-Phospho-D-glyceroyl phosphate <=> 3-Phospho-D-glycerate. Reaction R01512 (pgk), as in step 3 of module M00002.
8. 3-Phospho-D-glycerate <=> 2-Phospho-D-glycerate. Reaction R01518 (gpmI), as in step 4 of module M00002.
9. 2-Phospho-D-glycerate <=> Phosphoenolpyruvate. Reaction R00658 (eno), as in step 5 of module M00002.
10. Phosphoenolpyruvate => Pyruvate. Reaction R00200 (pyk), as in step 6 of module M00002.

## Further reactions
- alpha-D-Glucose 6-phosphate <=> beta-D-Glucose 6-phosphate (R02739, EC 5.3.1.9). Catalysed by glucose-6-phosphate isomerase: pgiB.
- alpha-D-Glucose 6-phosphate <=> beta-D-Fructose 6-phosphate (R02740, EC 5.3.1.9). Catalysed by glucose-6-phosphate isomerase: pgiB.
- D-Glyceraldehyde 3-phosphate => 3-Phospho-D-glycerate. D-Glyceraldehyde 3-phosphate + NADP+ + H2O <=> 3-Phospho-D-glycerate + NADPH + H+ (R01058, EC 1.2.1.9). Catalysed by glyceraldehyde-3-phosphate dehydrogenase (NADP+): gapN (MYE_01035).
- (S)-Lactate <=> Pyruvate. (S)-Lactate + NAD+ <=> Pyruvate + NADH + H+ (R00703, EC 1.1.1.27). Catalysed by L-lactate dehydrogenase: ldh (MYE_00365).
- Ethanol <=> Acetaldehyde. Ethanol + NAD+ <=> Acetaldehyde + NADH + H+ (R00754, EC 1.1.1.1). Catalysed by alcohol dehydrogenase, propanol-preferring: adh (MYE_00095).
- D-Glucose 1-phosphate <=> alpha-D-Glucose 6-phosphate (R00959, EC 5.4.2.2). Catalysed by phosphoglucomutase: manB (MYE_03625).
- D-Glucose => alpha-D-Glucose 6-phosphate. Protein N(pi)-phospho-L-histidine + D-Glucose <=> Protein histidine + alpha-D-Glucose 6-phosphate (R02738, EC 2.7.1.199). Catalysed by sugar PTS system EIIA component: crr (MYE_02175); glucose PTS system EIICB or EIICBA component: ptsG (MYE_03660).
- Salicin => Salicin 6-phosphate. Protein N(pi)-phospho-L-histidine + Salicin <=> Protein histidine + Salicin 6-phosphate (R04394, EC 2.7.1.-). Catalysed by sugar PTS system EIIA component: crr.
- Arbutin => Arbutin 6-phosphate. Protein N(pi)-phospho-L-histidine + Arbutin <=> Protein histidine + Arbutin 6-phosphate (R05132, EC 2.7.1.-). Catalysed by sugar PTS system EIIA component: crr.

## Modules complete in this genome
- Glycolysis, core module involving three-carbon compounds (M00002)
- Pyruvate oxidation, pyruvate => acetyl-CoA (M00307)
